Pyruvate fermentation to lactate in Mesoplasma lactucae ATCC 49193

Class: Fermentation. Proteins placed by automatic annotation (unreviewed entries).

Sub-pathway: (S)-lactate from pyruvate
Step 1 of 1: L-lactate dehydrogenase (EC 1.1.1.27). Genes: ldh (CP520_01420, A0A291IRU9)
  (S)-lactate + NAD(+) = pyruvate + NADH + H(+) [RHEA:23444]
